CTP biosynthesis via salvage pathway in Frieseomelitta varia

Class: Pyrimidine metabolism. Proteins placed by automatic annotation (unreviewed entries).

Sub-pathway: CTP from cytidine
Step 1 of 3: uridine/cytidine kinase (EC 2.7.1.48). Genes: E2986_06270 (A0A833S4E5)
  uridine + ATP = UMP + ADP + H(+) [RHEA:16825]
  cytidine + ATP = CMP + ADP + H(+) [RHEA:24674]
